Glycolysis in Marinomonas ushuaiensis DSM 15871

Class: Carbohydrate degradation. Proteins placed by automatic annotation (unreviewed entries).

Sub-pathway: D-glyceraldehyde 3-phosphate and glycerone phosphate from D-glucose
Step 2 of 4: glucose-6-phosphate isomerase (EC 5.3.1.9). Genes: pgi (MUS1_08620, X7E2T2)
  alpha-D-glucose 6-phosphate = beta-D-fructose 6-phosphate [RHEA:11816]
Step 4 of 4: fructose-bisphosphate aldolase (EC 4.1.2.13). Genes: MUS1_00070 (X7EA06)
  beta-D-fructose 1,6-bisphosphate = D-glyceraldehyde 3-phosphate + dihydroxyacetone phosphate [RHEA:14729]

Sub-pathway: D-glyceraldehyde 3-phosphate from glycerone phosphate
Step 1 of 1: triose-phosphate isomerase (EC 5.3.1.1). Genes: tpiA (MUS1_14680, X7E3G1)
  D-glyceraldehyde 3-phosphate = dihydroxyacetone phosphate [RHEA:18585]

Sub-pathway: pyruvate from D-glyceraldehyde 3-phosphate
Step 2 of 5: phosphoglycerate kinase (EC 2.7.2.3). Genes: pgk (MUS1_00075, X7E7W3)
  (2R)-3-phosphoglycerate + ATP = (2R)-3-phospho-glyceroyl phosphate + ADP [RHEA:14801]
Step 3 of 5: phosphoglycerate mutase (2,3-diphosphoglycerate-dependent) (EC 5.4.2.11); phosphoglycerate mutase (2,3-diphosphoglycerate-independent) (EC 5.4.2.12). Genes: gpmI (MUS1_02655, X7EBM4)
  (2R)-2-phosphoglycerate = (2R)-3-phosphoglycerate [RHEA:15901]
Step 4 of 5: phosphopyruvate hydratase (EC 4.2.1.11). Genes: eno (MUS1_14190, X7E6B5)
  (2R)-2-phosphoglycerate = phosphoenolpyruvate + H2O [RHEA:10164]
Step 5 of 5: pyruvate kinase (EC 2.7.1.40). Genes: MUS1_13450 (X7E5Z2)
  pyruvate + ATP = phosphoenolpyruvate + ADP + H(+) [RHEA:18157]
